A KEGG organism pathway
Organism: Sphingomonas panacis (Prokaryotes > Bacteria > Alphaproteobacteria > Sphingomonas)
The steps and any description are KEGG's general ones. This genome's genes are matched to them by orthology.

Reaction sequence 1:
1. UDP => dUDP. dUDP + Thioredoxin disulfide + H2O <=> Thioredoxin + UDP (R02018, EC 1.17.4.1). Catalysed by ribonucleoside-diphosphate reductase alpha chain: AWL63_09190; ribonucleoside-diphosphate reductase beta chain: AWL63_09165.
2. dUDP <=> dUTP. ATP + dUDP <=> ADP + dUTP (R02331, EC 2.7.4.6). Catalysed by nucleoside-diphosphate kinase: ndk (AWL63_21405).
3. dUTP => dUMP. dUTP + H2O <=> dUMP + Diphosphate (R02100, EC 3.6.1.23). Catalysed by dUTP diphosphatase: AWL63_11455.
4. dUMP => dTMP. dUMP + 5,10-Methylenetetrahydrofolate <=> Dihydrofolate + dTMP (R02101, EC 2.1.1.45). Catalysed by thymidylate synthase: AWL63_11200.
5. dTMP => dTDP. ATP + dTMP <=> ADP + dTDP (R02094, EC 2.7.4.9). Catalysed by dTMP kinase: AWL63_15140.
6. dTDP <=> dTTP. ATP + dTDP <=> ADP + dTTP (R02093, EC 2.7.4.6). Catalysed by nucleoside-diphosphate kinase: ndk.

Reaction sequence 2:
1. UMP <=> UDP. ATP + UMP <=> ADP + UDP (R00158, EC 2.7.4.22). Catalysed by uridylate kinase: pyrH (AWL63_15245).
2. UDP <=> UTP. ATP + UDP <=> ADP + UTP (R00156, EC 2.7.4.6). Catalysed by nucleoside-diphosphate kinase: ndk.
3. UTP => CTP. ATP + UTP + Ammonia <=> ADP + Orthophosphate + CTP (R00571, EC 6.3.4.2). Catalysed by CTP synthase: AWL63_13800. Alternatively: ATP + UTP + L-Glutamine + H2O <=> ADP + Orthophosphate + CTP + L-Glutamate (R00573, EC 6.3.4.2). Catalysed by CTP synthase: AWL63_13800.
4. CTP <=> CDP. ATP + CDP <=> ADP + CTP (R00570, EC 2.7.4.6). Catalysed by nucleoside-diphosphate kinase: ndk.

Reaction sequence 3:
1. ADP => dADP. dADP + Thioredoxin disulfide + H2O <=> Thioredoxin + ADP (R02017, EC 1.17.4.1). Catalysed by ribonucleoside-diphosphate reductase alpha chain: AWL63_09190; ribonucleoside-diphosphate reductase beta chain: AWL63_09165.
2. dADP => dATP. ATP + dADP <=> ADP + dATP (R01137, EC 2.7.4.6). Catalysed by nucleoside-diphosphate kinase: ndk.
3. New starting compound: GDP => dGDP. dGDP + Thioredoxin disulfide + H2O <=> GDP + Thioredoxin (R02019, EC 1.17.4.1). Catalysed by ribonucleoside-diphosphate reductase alpha chain: AWL63_09190; ribonucleoside-diphosphate reductase beta chain: AWL63_09165.
4. dGDP => dGTP. ATP + dGDP <=> ADP + dGTP (R01857, EC 2.7.4.6). Catalysed by nucleoside-diphosphate kinase: ndk.
5. New starting compound: CDP => dCDP. dCDP + Thioredoxin disulfide + H2O <=> Thioredoxin + CDP (R02024, EC 1.17.4.1). Catalysed by ribonucleoside-diphosphate reductase alpha chain: AWL63_09190; ribonucleoside-diphosphate reductase beta chain: AWL63_09165.
6. dCDP <=> dCTP. ATP + dCDP <=> ADP + dCTP (R02326, EC 2.7.4.6). Catalysed by nucleoside-diphosphate kinase: ndk.
7. New starting compound: UDP => dUDP. Reaction R02018 (AWL63_09190, AWL63_09165), as in step 1 of reaction sequence 1.
8. dUDP <=> dUTP. Reaction R02331 (ndk), as in step 2 of reaction sequence 1.

Reaction sequence 4:
1. L-Glutamine => Carbamoyl phosphate. 2 ATP + L-Glutamine + HCO3- + H2O <=> 2 ADP + Orthophosphate + L-Glutamate + Carbamoyl phosphate (R00575, EC 6.3.5.5). Catalysed by carbamoyl-phosphate synthase large subunit: AWL63_17400; carbamoyl-phosphate synthase small subunit: AWL63_17410.
2. Carbamoyl phosphate => N-Carbamoyl-L-aspartate. Carbamoyl phosphate + L-Aspartate <=> Orthophosphate + N-Carbamoyl-L-aspartate (R01397, EC 2.1.3.2). Catalysed by aspartate carbamoyltransferase catalytic subunit: pyrB (AWL63_17360).
3. N-Carbamoyl-L-aspartate <=> (S)-Dihydroorotate. (S)-Dihydroorotate + H2O <=> N-Carbamoyl-L-aspartate (R01993, EC 3.5.2.3). Catalysed by dihydroorotase: AWL63_00915, AWL63_17365.
4. (S)-Dihydroorotate <=> Orotate. (S)-Dihydroorotate + Quinone <=> Orotate + Hydroquinone (R01868, EC 1.3.5.2). Catalysed by dihydroorotate dehydrogenase: AWL63_02340.
5. Orotate + 5-Phospho-alpha-D-ribose 1-diphosphate <=> Orotidine 5'-phosphate. Orotidine 5'-phosphate + Diphosphate <=> Orotate + 5-Phospho-alpha-D-ribose 1-diphosphate (R01870, EC 2.4.2.10). Catalysed by orotate phosphoribosyltransferase: AWL63_02995.
6. Orotidine 5'-phosphate => UMP. Orotidine 5'-phosphate <=> UMP + CO2 (R00965, EC 4.1.1.23). Catalysed by orotidine-5'-phosphate decarboxylase: AWL63_17110.

Reaction sequence 5:
1. Uracil => (Z)-3-Ureidoacrylate peracid. Uracil + Reduced FMN + Oxygen <=> (Z)-3-Ureidoacrylate peracid + FMN (R09936, EC 1.14.99.46). Catalysed by pyrimidine oxygenase: AWL63_12465.
2. (Z)-3-Ureidoacrylate peracid => (Z)-3-Peroxyaminoacrylate. (Z)-3-Ureidoacrylate peracid + H2O <=> (Z)-3-Peroxyaminoacrylate + Carbamate (R09947, EC 3.5.1.110). Catalysed by ureidoacrylate peracid hydrolase: AWL63_12480.
3. (Z)-3-Peroxyaminoacrylate <=> Aminoacrylate (R09982). Catalysed by aminoacrylate peracid reductase: AWL63_12475.
4. Aminoacrylate => 3-Oxopropanoate. Aminoacrylate + H2O <=> 3-Oxopropanoate + Ammonia (R09983, EC 3.5.1.-). Catalysed by aminoacrylate hydrolase: AWL63_12470.
5. 3-Oxopropanoate => 3-Hydroxypropanoate. 3-Hydroxypropanoate + NADP+ <=> 3-Oxopropanoate + NADPH + H+ (R09289, EC 1.1.1.-). Catalysed by 3-hydroxypropanoate dehydrogenase: AWL63_02275.

Further reactions:
- UMP => Uridine. UMP + H2O <=> Uridine + Orthophosphate (R00963, EC 3.1.3.5). Catalysed by 5'/3'-nucleotidase: AWL63_12425.
- dUMP => dUDP. ATP + dUMP <=> ADP + dUDP (R02098, EC 2.7.4.9). Catalysed by dTMP kinase: AWL63_15140.
- dUMP => Deoxyuridine. dUMP + H2O <=> Deoxyuridine + Orthophosphate (R02102, EC 3.1.3.5). Catalysed by 5'/3'-nucleotidase: AWL63_12425.
- Deoxyuridine => dUMP. ATP + Deoxyuridine <=> ADP + dUMP (R02099, EC 2.7.1.21). Catalysed by thymidine kinase: AWL63_02425.
- dTMP => Thymidine. dTMP + H2O <=> Thymidine + Orthophosphate (R01569, EC 3.1.3.5). Catalysed by 5'/3'-nucleotidase: AWL63_12425.
- Thymidine => dTMP. ATP + Thymidine <=> ADP + dTMP (R01567, EC 2.7.1.21). Catalysed by thymidine kinase: AWL63_02425.
- dTTP => dTMP. dTTP + H2O <=> dTMP + Diphosphate (R11323, EC 3.6.1.9, 3.6.1.-). Catalysed by nucleoside triphosphate diphosphatase: mazG (AWL63_15170); nucleoside triphosphate pyrophosphatase: AWL63_05000, AWL63_11055.
- Ureidoacrylate => Aminoacrylate + Carbamate. Ureidoacrylate + H2O <=> Aminoacrylate + Carbamate (R09980, EC 3.5.1.110). Catalysed by ureidoacrylate peracid hydrolase: AWL63_12480.
- UTP => UMP. UTP + H2O <=> UMP + Diphosphate (R00662, EC 3.6.1.9, 3.6.1.-). Catalysed by nucleoside triphosphate diphosphatase: mazG; nucleoside triphosphate pyrophosphatase: AWL63_05000, AWL63_11055.
- CTP => CMP. CTP + H2O <=> CMP + Diphosphate (R00515, EC 3.6.1.9, 3.6.1.-). Catalysed by nucleoside triphosphate diphosphatase: mazG; nucleoside triphosphate pyrophosphatase: AWL63_05000, AWL63_11055.
- CMP => Cytidine. CMP + H2O <=> Cytidine + Orthophosphate (R00511, EC 3.1.3.5). Catalysed by 5'/3'-nucleotidase: AWL63_12425.
- CMP <=> CDP. ATP + CMP <=> ADP + CDP (R00512, EC 2.7.4.25). Catalysed by CMP/dCMP kinase: AWL63_14595.
- dCMP => Deoxycytidine. dCMP + H2O <=> Deoxycytidine + Orthophosphate (R01664, EC 3.1.3.5). Catalysed by 5'/3'-nucleotidase: AWL63_12425.
- dCMP <=> dCDP. ATP + dCMP <=> ADP + dCDP (R01665, EC 2.7.4.25). Catalysed by CMP/dCMP kinase: AWL63_14595.
- 2'-Deoxy-5-hydroxymethylcytidine-5'-diphosphate => 2'-Deoxy-5-hydroxymethylcytidine-5'-triphosphate. 2'-Deoxy-5-hydroxymethylcytidine-5'-diphosphate + ATP <=> 2'-Deoxy-5-hydroxymethylcytidine-5'-triphosphate + ADP (R00139, EC 2.7.4.6). Catalysed by nucleoside-diphosphate kinase: ndk.
- Deoxycytidine => Deoxyuridine. Deoxycytidine + H2O <=> Deoxyuridine + Ammonia (R02485, EC 3.5.4.5). Catalysed by cytidine deaminase: AWL63_20820.
- dCTP => dUTP. dCTP + H2O <=> dUTP + Ammonia (R02325, EC 3.5.4.13). Catalysed by dCTP deaminase: dcd (AWL63_20830).
- Cytidine => Uridine. Cytidine + H2O <=> Uridine + Ammonia (R01878, EC 3.5.4.5). Catalysed by cytidine deaminase: AWL63_20820.
- 3'-UMP => Uridine. 3'-UMP + H2O <=> Uridine + Orthophosphate (R01877, EC 3.1.3.6). Catalysed by 5'/3'-nucleotidase: AWL63_12425.
- 3'-CMP => Cytidine. 3'-CMP + H2O <=> Cytidine + Orthophosphate (R02370, EC 3.1.3.6). Catalysed by 5'/3'-nucleotidase: AWL63_12425.

Compounds on the reference map, across all species:
UDP; DNA; RNA; CMP; CTP; L-Glutamine; UTP; Urea; beta-Alanine; UMP; Uracil; CDP; 5-Phospho-alpha-D-ribose 1-diphosphate; Carbamoyl phosphate; Thymine; Thymidine; 3-Oxopropanoate; dCMP; Orotate; Uridine; (S)-Dihydroorotate; dTDP; dTMP; dUMP; Cytosine; Malonate; 5,6-Dihydrouracil; N-Carbamoyl-L-aspartate; dCTP; dTTP; dUTP; Cytidine; Deoxyuridine; 2-Deoxy-D-ribose 1-phosphate; dCDP; Barbiturate; Deoxycytidine; 3',5'-Cyclic CMP; 3-Hydroxypropanoate; Orotidine 5'-phosphate; Pseudouridine 5'-phosphate; (R)-3-Amino-2-methylpropanoate; dUDP; 3'-UMP; Carbamate; Pseudouridine; Methylmalonate; 2',3'-Cyclic CMP; 2',3'-Cyclic UMP; 5-Methylcytosine; 3-Ureidopropionate; 5-Hydroxymethyldeoxycytidylate; 5-Methylbarbiturate; 3'-CMP; P1,P4-Bis(5'-uridyl) tetraphosphate; 2'-Deoxy-5-hydroxymethylcytidine-5'-diphosphate; 2'-Deoxy-5-hydroxymethylcytidine-5'-triphosphate; 3-Oxo-3-ureidopropanoate; (Z)-3-Ureidoacrylate peracid; (Z)-3-Peroxyaminoacrylate; Aminoacrylate; Ureidoacrylate; 3-Oxo-3-ureidoisobutyrate; (R)-5,6-Dihydrothymine; (R)-3-Ureidoisobutyrate; 3',5'-Cyclic UMP

Name of this pathway: Pyrimidine metabolism - Sphingomonas panacis
KEGG pathway span00240
Class: Metabolism > Nucleotide metabolism

Modules complete in this genome:
- Pyrimidine ribonucleotide biosynthesis, UMP => UDP/UTP,CDP/CTP (M00052)
- Deoxyribonucleotide biosynthesis, ADP/GDP/CDP/UDP => dATP/dGTP/dCTP/dUTP (M00053)
- Pyrimidine deoxyribonucleotide biosynthesis, UDP => dTTP (M00938)

Related pathways:
- Pentose phosphate pathway; Arginine biosynthesis; Alanine, aspartate and glutamate metabolism; Valine, leucine and isoleucine degradation; beta-Alanine metabolism
